Organism: Fragaria vesca
Source: MapMan bin assignment (PLAZA 5.0)

Genes assigned to this bin (7):
FvH4_3g21050, FvH4_3g25350, FvH4_5g07911, FvH4_3g25090, FvH4_7g07520, FvH4_1g21830, FvH4_2g09230

MapMan bin: Protein biosynthesis > ribosome biogenesis > small ribosomal subunit (SSU) > SSU proteome > component RPS25
Identifier: 17.1.3.1.26
Parent bin: Protein biosynthesis > ribosome biogenesis > small ribosomal subunit (SSU) > SSU proteome
